Transport, Inner Membrane in Agrococcus baldri IAM 15147
Subsystem of EMBL GEMs Agrococcus baldri IAM 15147, a genome-scale metabolic model of Agrococcus baldri IAM 15147. It holds 96 reactions and 38 genes.
The model file names no subsystems; reactions are grouped by the subsystem or pathway that their identifiers have in BiGG, VMH, KEGG or MetaCyc, so a group may be only a fragment of its pathway.

reaction | equation | compartment | EC | gene rule | PMID
2-Acyl-sn-glycero-3-phosphatidate (n-C12:0) transporter via facilitated diffusion (periplasm) | 2-dodecanoyl-sn-glycerol 3-phosphate [periplasm] → 2-dodecanoyl-sn-glycerol 3-phosphate [cytosol] | several | - | - | -
2-Acyl-sn-glycero-3-phosphatidate (n-C14:1) transporter via facilitated diffusion (periplasm) | 2-tetradec-7-enoyl-sn-glycerol 3-phosphate [periplasm] → 2-tetradec-7-enoyl-sn-glycerol 3-phosphate [cytosol] | several | - | - | -
2-Acyl-sn-glycero-3-phosphatidate (n-C16:1) transporter via facilitated diffusion (periplasm) | 2-hexadec-9-enoyl-sn-glycerol 3-phosphate [periplasm] → 2-hexadec-9-enoyl-sn-glycerol 3-phosphate [cytosol] | several | - | - | -
2-Acyl-sn-glycero-3-phosphatidate (n-C18:1) transporter via facilitated diffusion (periplasm) | 2-octadec-11-enoyl-sn-glycerol 3-phosphate [periplasm] → 2-octadec-11-enoyl-sn-glycerol 3-phosphate [cytosol] | several | - | - | -
2-Acyl-sn-glycero-3-phosphoethanolamine (n-C12:0) transporter via facilitated diffusion (periplasm) | 2-Acyl-sn-glycero-3-phosphoethanolamine (n-C12:0) [periplasm] → 2-Acyl-sn-glycero-3-phosphoethanolamine (n-C12:0) [cytosol] | several | - | - | -
2-Acyl-sn-glycero-3-phosphoethanolamine (n-C14:0) transporter via facilitated diffusion (periplasm) | 2-Acyl-sn-glycero-3-phosphoethanolamine (n-C14:0) [periplasm] → 2-Acyl-sn-glycero-3-phosphoethanolamine (n-C14:0) [cytosol] | several | - | - | -
2-Acyl-sn-glycero-3-phosphoethanolamine (n-C14:1) transporter via facilitated diffusion (periplasm) | 2-Acyl-sn-glycero-3-phosphoethanolamine (n-C14:1) [periplasm] → 2-Acyl-sn-glycero-3-phosphoethanolamine (n-C14:1) [cytosol] | several | - | - | -
2-Acyl-sn-glycero-3-phosphoethanolamine (n-C16:0) transporter via facilitated diffusion (periplasm) | 2-Acyl-sn-glycero-3-phosphoethanolamine (n-C16:0) [periplasm] → 2-Acyl-sn-glycero-3-phosphoethanolamine (n-C16:0) [cytosol] | several | - | - | -
2-Acyl-sn-glycero-3-phosphoethanolamine (n-C16:1) transporter via facilitated diffusion (periplasm) | 2-Acyl-sn-glycero-3-phosphoethanolamine (n-C16:1) [periplasm] → 2-Acyl-sn-glycero-3-phosphoethanolamine (n-C16:1) [cytosol] | several | - | - | -
2-Acyl-sn-glycero-3-phosphoethanolamine (n-C18:0) transporter via facilitated diffusion (periplasm) | 2-Acyl-sn-glycero-3-phosphoethanolamine (n-C18:0) [periplasm] → 2-Acyl-sn-glycero-3-phosphoethanolamine (n-C18:0) [cytosol] | several | - | - | -
2-Acyl-sn-glycero-3-phosphoethanolamine (n-C18:1) transporter via facilitated diffusion (periplasm) | 2-Acyl-sn-glycero-3-phosphoethanolamine (n-C18:1) [periplasm] → 2-Acyl-sn-glycero-3-phosphoethanolamine (n-C18:1) [cytosol] | several | - | - | -
2-Acyl-sn-glycero-3-phosphoglycerol (n-C12:0) transporter via facilitated diffusion (periplasm) | 2-Acyl-sn-glycero-3-phosphoglycerol (n-C12:0) [periplasm] → 2-Acyl-sn-glycero-3-phosphoglycerol (n-C12:0) [cytosol] | several | - | - | -
2-Acyl-sn-glycero-3-phosphoglycerol (n-C14:0) transporter via facilitated diffusion (periplasm) | 2-Acyl-sn-glycero-3-phosphoglycerol (n-C14:0) [periplasm] → 2-Acyl-sn-glycero-3-phosphoglycerol (n-C14:0) [cytosol] | several | - | - | -
2-Acyl-sn-glycero-3-phosphoglycerol (n-C14:1) transporter via facilitated diffusion (periplasm) | 2-Acyl-sn-glycero-3-phosphoglycerol (n-C14:1) [periplasm] → 2-Acyl-sn-glycero-3-phosphoglycerol (n-C14:1) [cytosol] | several | - | - | -
2-Acyl-sn-glycero-3-phosphoglycerol (n-C16:0) transporter via facilitated diffusion (periplasm) | 2-Acyl-sn-glycero-3-phosphoglycerol (n-C16:0) [periplasm] → 2-Acyl-sn-glycero-3-phosphoglycerol (n-C16:0) [cytosol] | several | - | - | -
2-Acyl-sn-glycero-3-phosphoglycerol (n-C16:1) transporter via facilitated diffusion (periplasm) | 2-Acyl-sn-glycero-3-phosphoglycerol (n-C16:1) [periplasm] → 2-Acyl-sn-glycero-3-phosphoglycerol (n-C16:1) [cytosol] | several | - | - | -
2-Acyl-sn-glycero-3-phosphoglycerol (n-C18:0) transporter via facilitated diffusion (periplasm) | 2-Acyl-sn-glycero-3-phosphoglycerol (n-C18:0) [periplasm] → 2-Acyl-sn-glycero-3-phosphoglycerol (n-C18:0) [cytosol] | several | - | - | -
2-Acyl-sn-glycero-3-phosphoglycerol (n-C18:1) transporter via facilitated diffusion (periplasm) | 2-Acyl-sn-glycero-3-phosphoglycerol (n-C18:1) [periplasm] → 2-Acyl-sn-glycero-3-phosphoglycerol (n-C18:1) [cytosol] | several | - | - | -
3,4DHBZ1t LPAREN pp RPAREN | H+ [periplasm] + 3,4-Dihydroxybenzoate [periplasm] ⇌ H+ [cytosol] + 3,4-Dihydroxybenzoate [cytosol] | several | - | - | -
4-hydroxybenzoaldehyde transport in via proton symport  (periplasm) | H+ [periplasm] + 4-Hydroxybenzaldehyde [periplasm] → H+ [cytosol] + 4-Hydroxybenzaldehyde [cytosol] | several | - | - | -
4 hydroxyphenylacetate transport in via proton symport periplasm | H+ [periplasm] + 4-Hydroxyphenylacetate [periplasm] → H+ [cytosol] + 4-Hydroxyphenylacetate [cytosol] | several | - | WP_092919399.1 or WP_092919717.1 | -
Acetoacetate transport via proton symport  (periplasm) | Acetoacetate [periplasm] + H+ [periplasm] ⇌ Acetoacetate [cytosol] + H+ [cytosol] | several | - | WP_092917720.1 | -
Adenine transport via proton symport (reversible) (periplasm) | Adenine [periplasm] + H+ [periplasm] ⇌ Adenine [cytosol] + H+ [cytosol] | several | - | WP_092918439.1 | -
2-oxoglutarate reversible transport via symport (periplasm) | 2-Oxoglutarate [periplasm] + H+ [periplasm] ⇌ 2-Oxoglutarate [cytosol] + H+ [cytosol] | several | - | WP_092917666.1 | -
L-ascorbate transport via PEP:Pyr PTS (periplasm) | Phosphoenolpyruvate [cytosol] + L-Ascorbate [periplasm] → L-ascorbate-6-phosphate [cytosol] + Pyruvate [cytosol] | several | - | - | -
L-asparagine reversible transport via proton symport (periplasm) | L-Asparagine [periplasm] + H+ [periplasm] ⇌ L-Asparagine [cytosol] + H+ [cytosol] | several | - | - | -
Arsenite transporter via sodium antiport (periplasm) | Arsenite [cytosol] + Sodium [periplasm] → Sodium [cytosol] + Arsenite [periplasm] | several | - | WP_092918857.1 | -
L-aspartate transport in via proton symport (periplasm) | L-Aspartate [periplasm] + H+ [periplasm] → L-Aspartate [cytosol] + H+ [cytosol] | several | - | WP_092917002.1 | -
Butyrate transport via proton symport, reversible (periplasm) | Butyrate (n-C4:0) [periplasm] + H+ [periplasm] ⇌ Butyrate (n-C4:0) [cytosol] + H+ [cytosol] | several | - | WP_092917720.1 | -
Benzaldehyde transport in via proton symport (periplasm) | H+ [periplasm] + Benzaldehyde [periplasm] → H+ [cytosol] + Benzaldehyde [cytosol] | several | - | - | -
Calcium transport via ABC system (periplasm) | ATP [cytosol] + H2O [cytosol] + Calcium [periplasm] → ADP [cytosol] + Calcium [cytosol] + H+ [cytosol] + Phosphate [cytosol] | several | 3.6.3.8 | - | -
Catechol transport via diffusion   periplasm | Catechol [periplasm] ⇌ Catechol [cytosol] | several | - | - | -
Choline transport via proton symport (periplasm) | Choline [periplasm] + H+ [periplasm] → Choline [cytosol] + H+ [cytosol] | several | - | WP_092919233.1 | -
D-carnitine outward transport (H+ antiport) | D-Carnitine [periplasm] + H+ [periplasm] ⇌ D-Carnitine [cytosol] + H+ [cytosol] | several | - | WP_092917158.1 | -
L-carnitine outward transport (H+ antiport) | L-Carnitine [periplasm] + H+ [periplasm] ⇌ L-Carnitine [cytosol] + H+ [cytosol] | several | - | WP_092917158.1 | -
Crotonobetaine transport via ABC system (periplasm) | ATP [cytosol] + H2O [cytosol] + Crotonobetaine [periplasm] → ADP [cytosol] + Crotonobetaine [cytosol] + H+ [cytosol] + Phosphate [cytosol] | several | - | - | -
Cronobetaine outward transport (H+ antiport) | Crotonobetaine [periplasm] + H+ [periplasm] ⇌ Crotonobetaine [cytosol] + H+ [cytosol] | several | - | WP_092917158.1 | -
Copper transport via ABC system (periplasm) | ATP [cytosol] + H2O [cytosol] + Cu2+ [periplasm] → ADP [cytosol] + Cu2+ [cytosol] + H+ [cytosol] + Phosphate [cytosol] | several | 3.6.3.4 | WP_092917282.1 and WP_092917286.1 and WP_092918886.1 | -
L-cysteine export via facilitated transport | L-Cysteine [cytosol] → L-Cysteine [periplasm] | several | - | WP_092919636.1 | -
Iron (III) transport via ABC system (GTP) (periplasm) | GTP [cytosol] + H2O [cytosol] + Fe3+ [periplasm] → Fe3+ [cytosol] + GDP [cytosol] + H+ [cytosol] + Phosphate [cytosol] | several | - | WP_092918993.1 | -
D-galactose transport in via proton symport (periplasm) | D-Galactose [periplasm] + H+ [periplasm] → D-Galactose [cytosol] + H+ [cytosol] | several | - | WP_092918393.1 | -
D-gluconate transport via proton symport, reversible (periplasm) | D-Gluconate [periplasm] + H+ [periplasm] ⇌ D-Gluconate [cytosol] + H+ [cytosol] | several | - | WP_092918086.1 | -
D-glucose transport in via proton symport (periplasm) | D-Glucose [periplasm] + H+ [periplasm] → D-Glucose [cytosol] + H+ [cytosol] | several | - | WP_092918393.1 | -
L-glutamate transport via proton symport, reversible (periplasm) | L-Glutamate [periplasm] + H+ [periplasm] ⇌ L-Glutamate [cytosol] + H+ [cytosol] | several | - | WP_092917002.1 | -
Glycine betaine transport via proton symport (periplasm) | Glycine betaine [periplasm] + H+ [periplasm] → Glycine betaine [cytosol] + H+ [cytosol] | several | - | WP_092917158.1 | -
Glycerol transport via channel (periplasm) | Glycerol [cytosol] ⇌ Glycerol [periplasm] | several | - | none (spontaneous) | -
H2O transport via diffusion (periplasm) | H2O [periplasm] ⇌ H2O [cytosol] | several | - | none (spontaneous) | -
Hexanoate transport via proton symport, reversible (periplasm) | H+ [periplasm] + Hexanoate (n-C6:0) [periplasm] ⇌ H+ [cytosol] + Hexanoate (n-C6:0) [cytosol] | several | - | WP_092917720.1 | -
Lactose transport via proton aniport (periplasm) | Lactose [cytosol] + H+ [periplasm] → H+ [cytosol] + Lactose [periplasm] | several | - | WP_092915651.1 | -
L-leucine transport via ABC system (periplasm) | ATP [cytosol] + H2O [cytosol] + L-Leucine [periplasm] → ADP [cytosol] + H+ [cytosol] + L-Leucine [cytosol] + Phosphate [cytosol] | several | - | WP_092915750.1 and WP_092915752.1 and WP_092915754.1 and WP_092915756.1 and WP_092915758.1 | -
Manganese (Mn+2) transport in via proton symport (periplasm) | H+ [periplasm] + Mn2+ [periplasm] → H+ [cytosol] + Mn2+ [cytosol] | several | - | WP_092917462.1 or (WP_092918513.1 and WP_092918515.1 and WP_092918517.1) | -
Phosphatidate transport via ABC system (n-C12:0, periplasm) | ATP [cytosol] + H2O [cytosol] + 1,2-didodecanoyl-sn-glycerol 3-phosphate [cytosol] → ADP [cytosol] + H+ [cytosol] + Phosphate [cytosol] + 1,2-didodecanoyl-sn-glycerol 3-phosphate [periplasm] | several | - | WP_092915673.1 or WP_092916369.1 or WP_092917961.1 | -
Phosphatidate transport via ABC system (n-C14:0, periplasm) | ATP [cytosol] + H2O [cytosol] + 1,2-ditetradecanoyl-sn-glycerol 3-phosphate [cytosol] → ADP [cytosol] + H+ [cytosol] + Phosphate [cytosol] + 1,2-ditetradecanoyl-sn-glycerol 3-phosphate [periplasm] | several | - | WP_092915673.1 or WP_092916369.1 or WP_092917961.1 | -
Phosphatidate transport via ABC system (n-C14:1, periplasm) | ATP [cytosol] + H2O [cytosol] + 1,2-ditetradec-7-enoyl-sn-glycerol 3-phosphate [cytosol] → ADP [cytosol] + H+ [cytosol] + Phosphate [cytosol] + 1,2-ditetradec-7-enoyl-sn-glycerol 3-phosphate [periplasm] | several | - | WP_092915673.1 or WP_092916369.1 or WP_092917961.1 | -
Phosphatidate transport via ABC system (n-C16:1, periplasm) | ATP [cytosol] + H2O [cytosol] + 1,2-dihexadec-9-enoyl-sn-glycerol 3-phosphate [cytosol] → ADP [cytosol] + H+ [cytosol] + Phosphate [cytosol] + 1,2-dihexadec-9-enoyl-sn-glycerol 3-phosphate [periplasm] | several | - | WP_092915673.1 or WP_092916369.1 or WP_092917961.1 | -
Phosphatidate transport via ABC system (n-C18:0, periplasm) | ATP [cytosol] + H2O [cytosol] + 1,2-dioctadecanoyl-sn-glycerol 3-phosphate [cytosol] → ADP [cytosol] + H+ [cytosol] + Phosphate [cytosol] + 1,2-dioctadecanoyl-sn-glycerol 3-phosphate [periplasm] | several | - | WP_092915673.1 or WP_092916369.1 or WP_092917961.1 | -
Phosphatidate transport via ABC system (n-C18:1, periplasm) | ATP [cytosol] + H2O [cytosol] + 1,2-dioctadec-11-enoyl-sn-glycerol 3-phosphate [cytosol] → ADP [cytosol] + H+ [cytosol] + Phosphate [cytosol] + 1,2-dioctadec-11-enoyl-sn-glycerol 3-phosphate [periplasm] | several | - | WP_092915673.1 or WP_092916369.1 or WP_092917961.1 | -
Phosphatidylethanolamine transport via ABC system (n-C12:0, periplasm) | ATP [cytosol] + H2O [cytosol] + Phosphatidylethanolamine (didodecanoyl, n-C12:0) [cytosol] → ADP [cytosol] + H+ [cytosol] + Phosphate [cytosol] + Phosphatidylethanolamine (didodecanoyl, n-C12:0) [periplasm] | several | - | WP_092915673.1 or WP_092916369.1 or WP_092917961.1 | -
Phosphatidylethanolamine transport via ABC system (n-C14:0, periplasm) | ATP [cytosol] + H2O [cytosol] + Phosphatidylethanolamine (ditetradecanoyl, n-C14:0) [cytosol] → ADP [cytosol] + H+ [cytosol] + Phosphate [cytosol] + Phosphatidylethanolamine (ditetradecanoyl, n-C14:0) [periplasm] | several | - | WP_092915673.1 or WP_092916369.1 or WP_092917961.1 | -
Phosphatidylethanolamine transport via ABC system (n-C14:1, periplasm) | ATP [cytosol] + H2O [cytosol] + Phosphatidylethanolamine (ditetradec-7-enoyl, n-C14:1) [cytosol] → ADP [cytosol] + H+ [cytosol] + Phosphate [cytosol] + Phosphatidylethanolamine (ditetradec-7-enoyl, n-C14:1) [periplasm] | several | - | WP_092915673.1 or WP_092916369.1 or WP_092917961.1 | -
Phosphatidylethanolamine transport via ABC system (n-C16:0, periplasm) | ATP [cytosol] + H2O [cytosol] + Phosphatidylethanolamine (dihexadecanoyl, n-C16:0) [cytosol] → ADP [cytosol] + H+ [cytosol] + Phosphate [cytosol] + Phosphatidylethanolamine (dihexadecanoyl, n-C16:0) [periplasm] | several | - | WP_092915673.1 or WP_092916369.1 or WP_092917961.1 | -
Phosphatidylethanolamine transport via ABC system (n-C16:1, periplasm) | ATP [cytosol] + H2O [cytosol] + Phosphatidylethanolamine (dihexadec-9enoyl, n-C16:1) [cytosol] → ADP [cytosol] + H+ [cytosol] + Phosphate [cytosol] + Phosphatidylethanolamine (dihexadec-9enoyl, n-C16:1) [periplasm] | several | - | WP_092915673.1 or WP_092916369.1 or WP_092917961.1 | -
Phosphatidylethanolamine transport via ABC system (n-C18:0, periplasm) | ATP [cytosol] + H2O [cytosol] + Phosphatidylethanolamine (dioctadecanoyl, n-C18:0) [cytosol] → ADP [cytosol] + H+ [cytosol] + Phosphate [cytosol] + Phosphatidylethanolamine (dioctadecanoyl, n-C18:0) [periplasm] | several | - | WP_092915673.1 or WP_092916369.1 or WP_092917961.1 | -
Phosphatidylethanolamine transport via ABC system (n-C18:1, periplasm) | ATP [cytosol] + H2O [cytosol] + Phosphatidylethanolamine (dioctadec-11-enoyl, n-C18:1) [cytosol] → ADP [cytosol] + H+ [cytosol] + Phosphate [cytosol] + Phosphatidylethanolamine (dioctadec-11-enoyl, n-C18:1) [periplasm] | several | - | WP_092915673.1 or WP_092916369.1 or WP_092917961.1 | -
Phosphatidylglycerol transport via ABC system (n-C12:0, periplasm) | ATP [cytosol] + H2O [cytosol] + Phosphatidylglycerol (didodecanoyl, n-C12:0) [cytosol] → ADP [cytosol] + H+ [cytosol] + Phosphate [cytosol] + Phosphatidylglycerol (didodecanoyl, n-C12:0) [periplasm] | several | - | WP_092915673.1 or WP_092916369.1 or WP_092917961.1 | -
Phosphatidylglycerol transport via ABC system (n-C14:0, periplasm) | ATP [cytosol] + H2O [cytosol] + Phosphatidylglycerol (ditetradecanoyl, n-C14:0) [cytosol] → ADP [cytosol] + H+ [cytosol] + Phosphate [cytosol] + Phosphatidylglycerol (ditetradecanoyl, n-C14:0) [periplasm] | several | - | WP_092915673.1 or WP_092916369.1 or WP_092917961.1 | -
Phosphatidylglycerol transport via ABC system (n-C14:1, periplasm) | ATP [cytosol] + H2O [cytosol] + Phosphatidylglycerol (ditetradec-7-enoyl, n-C14:1) [cytosol] → ADP [cytosol] + H+ [cytosol] + Phosphate [cytosol] + Phosphatidylglycerol (ditetradec-7-enoyl, n-C14:1) [periplasm] | several | - | WP_092915673.1 or WP_092916369.1 or WP_092917961.1 | -
Phosphatidylglycerol transport via ABC system (n-C16:0, periplasm) | ATP [cytosol] + H2O [cytosol] + Phosphatidylglycerol (dihexadecanoyl, n-C16:0) [cytosol] → ADP [cytosol] + H+ [cytosol] + Phosphate [cytosol] + Phosphatidylglycerol (dihexadecanoyl, n-C16:0) [periplasm] | several | - | WP_092915673.1 or WP_092916369.1 or WP_092917961.1 | -
Phosphatidylglycerol transport via ABC system (n-C16:1, periplasm) | ATP [cytosol] + H2O [cytosol] + Phosphatidylglycerol (dihexadec-9-enoyl, n-C16:1) [cytosol] → ADP [cytosol] + H+ [cytosol] + Phosphate [cytosol] + Phosphatidylglycerol (dihexadec-9-enoyl, n-C16:1) [periplasm] | several | - | WP_092915673.1 or WP_092916369.1 or WP_092917961.1 | -
Phosphatidylglycerol transport via ABC system (n-C18:0, periplasm) | ATP [cytosol] + H2O [cytosol] + Phosphatidylglycerol (dioctadecanoyl, n-C18:0) [cytosol] → ADP [cytosol] + H+ [cytosol] + Phosphate [cytosol] + Phosphatidylglycerol (dioctadecanoyl, n-C18:0) [periplasm] | several | - | WP_092915673.1 or WP_092916369.1 or WP_092917961.1 | -
Phosphatidylglycerol transport via ABC system (n-C18:1, periplasm) | ATP [cytosol] + H2O [cytosol] + Phosphatidylglycerol (dioctadec-11-enoyl, n-C18:1) [cytosol] → ADP [cytosol] + H+ [cytosol] + Phosphate [cytosol] + Phosphatidylglycerol (dioctadec-11-enoyl, n-C18:1) [periplasm] | several | - | WP_092915673.1 or WP_092916369.1 or WP_092917961.1 | -
Phosphatidylglycerophosphate transport via ABC system (n-C16:0, periplasm) | ATP [cytosol] + H2O [cytosol] + Phosphatidylglycerophosphate (dihexadecanoyl, n-C16:0) [cytosol] → ADP [cytosol] + H+ [cytosol] + Phosphate [cytosol] + Phosphatidylglycerophosphate (dihexadecanoyl, n-C16:0) [periplasm] | several | - | WP_092915673.1 or WP_092916369.1 or WP_092917961.1 | -
Phosphatidylglycerophosphate transport via ABC system (n-C18:0, periplasm) | ATP [cytosol] + H2O [cytosol] + Phosphatidylglycerophosphate (dioctadecanoyl, n-C18:0) [cytosol] → ADP [cytosol] + H+ [cytosol] + Phosphate [cytosol] + Phosphatidylglycerophosphate (dioctadecanoyl, n-C18:0) [periplasm] | several | - | WP_092915673.1 or WP_092916369.1 or WP_092917961.1 | -
L-proline transport via ABC system (periplasm) | ATP [cytosol] + H2O [cytosol] + L-Proline [periplasm] → ADP [cytosol] + H+ [cytosol] + Phosphate [cytosol] + L-Proline [cytosol] | several | - | WP_092915750.1 and WP_092915752.1 and WP_092915754.1 and WP_092915756.1 and WP_092915758.1 | -
L-proline reversible transport via proton symport (periplasm) | H+ [periplasm] + L-Proline [periplasm] ⇌ H+ [cytosol] + L-Proline [cytosol] | several | - | WP_092917158.1 | -
Putrescine transport in via proton symport | H+ [periplasm] + Putrescine [periplasm] → H+ [cytosol] + Putrescine [cytosol] | several | - | WP_092916157.1 | -
Salmochelin S4 transport via ABC system periplasm | ATP [cytosol] + H2O [cytosol] + Salmochelin-S4 [cytosol] → ADP [cytosol] + H+ [cytosol] + Phosphate [cytosol] + Salmochelin-S4 [periplasm] | several | - | WP_092918886.1 | -
Shikimate transport in via proton symport (periplasm) | H+ [periplasm] + Shikimate [periplasm] → H+ [cytosol] + Shikimate [cytosol] | several | - | WP_092917543.1 | -
Uracil transport in via proton symport (periplasm) | H+ [periplasm] + Uracil [periplasm] → H+ [cytosol] + Uracil [cytosol] | several | - | WP_092917623.1 | -
Uridine transport in via proton symport (periplasm) | H+ [periplasm] + Uridine [periplasm] ⇌ H+ [cytosol] + Uridine [cytosol] | several | - | - | -
L-arabinose transport via proton symport (periplasm) | L-Arabinose [periplasm] + H+ [periplasm] ⇌ L-Arabinose [cytosol] + H+ [cytosol] | several | - | - | -
L-arabinose transport via proton antiport (periplasm) | L-Arabinose [cytosol] + H+ [periplasm] → H+ [cytosol] + L-Arabinose [periplasm] | several | - | WP_092915651.1 | -
L-arginine transport via ABC system (periplasm) | ATP [cytosol] + H2O [cytosol] + L-Arginine [periplasm] → ADP [cytosol] + L-Arginine [cytosol] + H+ [cytosol] + Phosphate [cytosol] | several | 3.6.3.21 | WP_092917593.1 and WP_092917595.1 | -
L-arginine transport out via proton antiport (cytoplasm to periplasm) | L-Arginine [cytosol] + H+ [periplasm] → H+ [cytosol] + L-Arginine [periplasm] | several | - | WP_092918463.1 | -
Arsenate reversible transport via symport (periplasm) | H+ [periplasm] + Arsenate [periplasm] ⇌ Arsenate [cytosol] + H+ [cytosol] | several | - | - | -
Arsenate transporter via sodium antiport (periplasm) | Arsenate [cytosol] + Sodium [periplasm] → Sodium [cytosol] + Arsenate [periplasm] | several | - | WP_092918857.1 | -
D-arabinose transport via ABC system (periplasm) | ATP [cytosol] + H2O [cytosol] + D Arabinose [periplasm] → ADP [cytosol] + H+ [cytosol] + Phosphate [cytosol] + D Arabinose [cytosol] | several | - | - | -
D-arabinose transport via proton antiport (periplasm) | H+ [periplasm] + D Arabinose [cytosol] → H+ [cytosol] + D Arabinose [periplasm] | several | - | WP_092915651.1 or WP_092917466.1 | -
Iron (II) transport via ABC system (GTP) (periplasm) | GTP [cytosol] + H2O [cytosol] + Fe2+ [periplasm] → Fe2+ [cytosol] + GDP [cytosol] + H+ [cytosol] + Phosphate [cytosol] | several | - | WP_092918993.1 | -
Iron(II) transport out via antiport (periplasm) | Fe2+ [cytosol] + H+ [periplasm] + Potassium [periplasm] → H+ [cytosol] + Potassium [cytosol] + Fe2+ [periplasm] | several | - | - | -
L-lysine transport via ABC system (periplasm) | ATP [cytosol] + H2O [cytosol] + L-Lysine [periplasm] → ADP [cytosol] + H+ [cytosol] + L-Lysine [cytosol] + Phosphate [cytosol] | several | 3.6.3.21 | WP_092917593.1 and WP_092917595.1 | -
L-lysine transport out via proton antiport (cytoplasm to periplasm) | L-Lysine [cytosol] + H+ [periplasm] → H+ [cytosol] + L-Lysine [periplasm] | several | - | WP_092918463.1 | -
Melibiose transport in via symport (periplasm) | H+ [periplasm] + Melibiose [periplasm] → H+ [cytosol] + Melibiose [cytosol] | several | - | WP_092917740.1 | -
Melibiose transport in via antiport (periplasm) | Melibiose [cytosol] + H+ [periplasm] → H+ [cytosol] + Melibiose [periplasm] | several | - | WP_092915651.1 | -
L-threonine transport via ABC system (periplasm) | ATP [cytosol] + H2O [cytosol] + L-Threonine [periplasm] → ADP [cytosol] + H+ [cytosol] + Phosphate [cytosol] + L-Threonine [cytosol] | several | - | - | -
L-threonine efflux transport via proton antiport (periplasm) | L-Threonine [cytosol] + H+ [periplasm] → H+ [cytosol] + L-Threonine [periplasm] | several | - | WP_092917647.1 | -

Genes: WP_092919399.1, WP_092919717.1, WP_092917720.1, WP_092918439.1, WP_092917666.1, WP_092915651.1, WP_092917593.1, WP_092917595.1, WP_092918463.1, WP_092918857.1, WP_092917002.1, WP_092919233.1, WP_092917158.1, WP_092917282.1, WP_092917286.1, WP_092918886.1, WP_092919636.1, WP_092917466.1, WP_092918993.1, WP_092918393.1, WP_092918086.1, WP_092915750.1, WP_092915752.1, WP_092915754.1, WP_092915756.1, WP_092915758.1, WP_092917740.1, WP_092917462.1, WP_092918513.1, WP_092918515.1, WP_092918517.1, WP_092915673.1, WP_092916369.1, WP_092917961.1, WP_092916157.1, WP_092917543.1, WP_092917647.1, WP_092917623.1